# Valine, leucine and isoleucine degradation - Aerophototrophica crusticola
KEGG pathway acru00280
Organism: Aerophototrophica crusticola (Prokaryotes > Bacteria > Alphaproteobacteria > Aerophototrophica)
The steps and any description are KEGG's general ones. This genome's genes are matched to them by orthology.
Only part of this genome's gene assignments is listed here.
Class: Metabolism > Amino acid metabolism

[Reactions]
L-Leucine <=> 4-Methyl-2-oxopentanoate. L-Leucine + 2-Oxoglutarate <=> 4-Methyl-2-oxopentanoate + L-Glutamate (R01090, EC 2.6.1.42). Catalysed by branched-chain amino acid aminotransferase: HHL28_10325.
Enzyme N6-(dihydrolipoyl)lysine => Enzyme N6-(lipoyl)lysine. Enzyme N6-(dihydrolipoyl)lysine + NAD+ <=> Enzyme N6-(lipoyl)lysine + NADH + H+ (R07618, EC 1.8.1.4). Catalysed by dihydrolipoyl dehydrogenase: lpdA (HHL28_07000).
(S)-Methylmalonyl-CoA <=> (R)-Methylmalonyl-CoA. (R)-Methylmalonyl-CoA <=> (S)-Methylmalonyl-CoA (R02765, EC 5.1.99.1). Catalysed by methylmalonyl-CoA/ethylmalonyl-CoA epimerase: mce (HHL28_06335).
Acetyl-CoA <=> Acetoacetyl-CoA. 2 Acetyl-CoA <=> CoA + Acetoacetyl-CoA (R00238, EC 2.3.1.9). Catalysed by acetyl-CoA C-acetyltransferase: HHL28_02575, HHL28_12310.
L-Valine <=> 3-Methyl-2-oxobutanoic acid. L-Valine + 2-Oxoglutarate <=> 3-Methyl-2-oxobutanoic acid + L-Glutamate (R01214, EC 2.6.1.42). Catalysed by branched-chain amino acid aminotransferase: HHL28_10325.
L-Isoleucine <=> (S)-3-Methyl-2-oxopentanoic acid. L-Isoleucine + 2-Oxoglutarate <=> (S)-3-Methyl-2-oxopentanoic acid + L-Glutamate (R02199, EC 2.6.1.42). Catalysed by branched-chain amino acid aminotransferase: HHL28_10325.
